L-histidine biosynthesis in Flavobacterium psychrolimnae

Class: Amino-acid biosynthesis. Proteins placed by automatic annotation (unreviewed entries).

Sub-pathway: L-histidine from 5-phospho-alpha-D-ribose 1-diphosphate
Step 1 of 9: ATP phosphoribosyltransferase (EC 2.4.2.17). Genes: hisG (DR980_03430, A0A366B3A5)
  1-(5-phospho-beta-D-ribosyl)-ATP + diphosphate = 5-phospho-alpha-D-ribose 1-diphosphate + ATP [RHEA:18473]
Step 3 of 9: phosphoribosyl-AMP cyclohydrolase (EC 3.5.4.19); phosphoribosyl-ATP diphosphatase (EC 3.6.1.31). Genes: hisI (DR980_03395, A0A366B4A8)
  1-(5-phospho-beta-D-ribosyl)-5'-AMP + H2O = 1-(5-phospho-beta-D-ribosyl)-5-[(5-phospho-beta-D-ribosylamino)methylideneamino]imidazole-4-carboxamide [RHEA:20049]
  1-(5-phospho-beta-D-ribosyl)-ATP + H2O = 1-(5-phospho-beta-D-ribosyl)-5'-AMP + diphosphate + H(+) [RHEA:22828]
Step 4 of 9: 1-(5-phosphoribosyl)-5-[(5-phosphoribosylamino)methylideneamino]imidazole-4-carboxamide isomerase (EC 5.3.1.16). Genes: hisA (DR980_03405, A0A366B2Y9)
  1-(5-phospho-beta-D-ribosyl)-5-[(5-phospho-beta-D-ribosylamino)methylideneamino]imidazole-4-carboxamide = 5-[(5-phospho-1-deoxy-D-ribulos-1-ylimino)methylamino]-1-(5-phospho-beta-D-ribosyl)imidazole-4-carboxamide [RHEA:15469]
Step 5 of 9: imidazole glycerol-phosphate synthase (EC 4.3.2.10). Genes: hisF (DR980_03400, A0A366B5I5)
  5-[(5-phospho-1-deoxy-D-ribulos-1-ylimino)methylamino]-1-(5-phospho-beta-D-ribosyl)imidazole-4-carboxamide + L-glutamine = D-erythro-1-(imidazol-4-yl)glycerol 3-phosphate + 5-amino-1-(5-phospho-beta-D-ribosyl)imidazole-4-carboxamide + L-glutamate + H(+) [RHEA:24793]
Step 5 of 9: imidazole glycerol-phosphate synthase (EC 4.3.2.10); glutaminase (EC 3.5.1.2). Genes: hisH (DR980_03410, A0A366B390)
  5-[(5-phospho-1-deoxy-D-ribulos-1-ylimino)methylamino]-1-(5-phospho-beta-D-ribosyl)imidazole-4-carboxamide + L-glutamine = D-erythro-1-(imidazol-4-yl)glycerol 3-phosphate + 5-amino-1-(5-phospho-beta-D-ribosyl)imidazole-4-carboxamide + L-glutamate + H(+) [RHEA:24793]
  L-glutamine + H2O = L-glutamate + NH4(+) [RHEA:15889]
Step 6 of 9: imidazoleglycerol-phosphate dehydratase (EC 4.2.1.19); histidinol-phosphatase (EC 3.1.3.15). Genes: hisB (DR980_03415, A0A366B5P2)
  D-erythro-1-(imidazol-4-yl)glycerol 3-phosphate = 3-(imidazol-4-yl)-2-oxopropyl phosphate + H2O [RHEA:11040]
  L-histidinol phosphate + H2O = L-histidinol + phosphate [RHEA:14465]
Step 7 of 9: histidinol-phosphate transaminase (EC 2.6.1.9). Genes: hisC (DR980_03420, A0A366B5K3)
  L-histidinol phosphate + 2-oxoglutarate = 3-(imidazol-4-yl)-2-oxopropyl phosphate + L-glutamate [RHEA:23744]
Step 9 of 9: histidinol dehydrogenase (EC 1.1.1.23). Genes: hisD (DR980_03425, A0A366B2Z3)
  L-histidinol + 2 NAD(+) + H2O = L-histidine + 2 NADH + 3 H(+) [RHEA:20641]
